Organism: Citrus clementina
Source: MapMan bin assignment (PLAZA 5.0)

Genes assigned to this bin (5):
LOC18040235, LOC18031493, Ciclev10014260m.g, LOC18053049, Ciclev10013726m.g

MapMan bin: Enzyme classification > EC_1 oxidoreductases > EC_1.13 oxidoreductase acting on single donor with incorporation of molecular oxygen (oxygenase)
Identifier: 50.1.12
Parent bin: Enzyme classification > EC_1 oxidoreductases
